One subsystem of EMBL GEMs Actinophytocola xinjiangensis CGMCC 4 4663, a genome-scale metabolic model of Actinophytocola xinjiangensis CGMCC 4 4663: 6 reactions and 10 genes.
The model file names no subsystems; reactions are grouped by the subsystem or pathway that their identifiers have in BiGG, VMH, KEGG or MetaCyc, so a group may be only a fragment of its pathway.

reaction | equation | compartment | EC | gene rule | PMID
Fatty acid  CoA ligase  hexadecanoate | ATP + CoA + Hexadecanoate (n-C16:0) -> AMP + Palmitoyl-CoA (n-C16:0CoA) + Diphosphate | cytosol | 6.2.1.3 | WP_075132700.1 or WP_075133424.1 or WP_075133538.1 or WP_075133621.1 or WP_075134323.1 or WP_075134524.1 or WP_075134632.1 or WP_075136637.1 or WP_084735216.1 | -
Fatty acid  CoA ligase  hexadecenoate | ATP + CoA + Hexadecenoate (n-C16:1) -> AMP + Hexadecenoyl-CoA (n-C16:1CoA) + Diphosphate | cytosol | - | WP_075133538.1 or WP_075133621.1 or WP_075134323.1 or WP_075134632.1 | -
Fatty acid  CoA ligase  octadecanoate | ATP + CoA + Octadecanoate (n-C18:0) -> AMP + Diphosphate + Stearoyl-CoA (n-C18:0CoA) | cytosol | 6.2.1.3 | WP_075133538.1 | -
Fatty acid  CoA ligase  octadecenoate | ATP + CoA + Octadecenoate (n-C18:1) -> AMP + Octadecenoyl-CoA (n-C18:1CoA) + Diphosphate | cytosol | - | WP_075133538.1 or WP_075133621.1 or WP_075134323.1 or WP_075134632.1 or WP_075138069.1 | -
Fatty-acid--CoA ligase | ATP + CoA + Arachidic acid -> AMP + Diphosphate + Arachidyl coenzyme A | cytosol | - | WP_075133538.1 | -
Fatty-acid--CoA ligase (octanoate) | ATP + CoA + Octanoate (n-C8:0) -> AMP + Octanoyl-CoA (n-C8:0CoA) + Diphosphate | cytosol | 6.2.1.3 | WP_075133424.1 or WP_075133538.1 | -

Subsystem: Fatty acid activation